# Vitamin B6 metabolism - Pseudomonas knackmussii
KEGG pathway pkc00750
Organism: Pseudomonas knackmussii (Prokaryotes > Bacteria > other Gammaproteobacteria > Pseudomonas)
Genes are placed on KEGG's reference pathway by orthology. The organism may not use every step.
Class: Metabolism > Metabolism of cofactors and vitamins

## Pyridoxal phosphate biosynthesis, erythrose-4P => pyridoxal-P (module M00124, complete in this genome)
1) D-Erythrose 4-phosphate <=> 4-Phospho-D-erythronate. D-Erythrose 4-phosphate + NAD+ + H2O <=> 4-Phospho-D-erythronate + NADH + H+ (R01825, EC 1.2.1.72). Catalysed by D-erythrose 4-phosphate dehydrogenase: epd (PKB_5359).
2) 4-Phospho-D-erythronate <=> 2-Oxo-3-hydroxy-4-phosphobutanoate. 4-Phospho-D-erythronate + NAD+ <=> 2-Oxo-3-hydroxy-4-phosphobutanoate + NADH + H+ (R04210, EC 1.1.1.290). Catalysed by erythronate-4-phosphate dehydrogenase: pdxB (PKB_2985).
3) 2-Oxo-3-hydroxy-4-phosphobutanoate <=> O-Phospho-4-hydroxy-L-threonine. O-Phospho-4-hydroxy-L-threonine + 2-Oxoglutarate <=> 2-Oxo-3-hydroxy-4-phosphobutanoate + L-Glutamate (R05085, EC 2.6.1.52). Catalysed by phosphoserine aminotransferase: serC (PKB_3906).
4) O-Phospho-4-hydroxy-L-threonine => 2-Amino-3-oxo-4-phosphonooxybutyrate. O-Phospho-4-hydroxy-L-threonine + NAD+ <=> 2-Amino-3-oxo-4-phosphonooxybutyrate + NADH + H+ (R05681, EC 1.1.1.262). Catalysed by 4-hydroxythreonine-4-phosphate dehydrogenase: pdxA (PKB_0545).
5) 2-Amino-3-oxo-4-phosphonooxybutyrate => 3-Amino-2-oxopropyl phosphate. 2-Amino-3-oxo-4-phosphonooxybutyrate <=> 3-Amino-2-oxopropyl phosphate + CO2 (R07406, EC 1.1.1.262). Catalysed by 4-hydroxythreonine-4-phosphate dehydrogenase: pdxA.
6) 3-Amino-2-oxopropyl phosphate => Pyridoxine phosphate. 3-Amino-2-oxopropyl phosphate + 1-Deoxy-D-xylulose 5-phosphate <=> Pyridoxine phosphate + Orthophosphate + 2 H2O (R05838, EC 2.6.99.2). Catalysed by pyridoxine 5-phosphate synthase: pdxJ (PKB_1424).
7) Pyridoxine phosphate => Pyridoxal phosphate. Pyridoxine phosphate + Oxygen <=> Hydrogen peroxide + Pyridoxal phosphate (R00278, EC 1.4.3.5). Catalysed by pyridoxamine 5'-phosphate oxidase: pdxH (PKB_1480).

## Further reactions
O-Phospho-4-hydroxy-L-threonine => 4-Hydroxy-L-threonine. O-Phospho-4-hydroxy-L-threonine + H2O <=> 4-Hydroxy-L-threonine + Orthophosphate (R05086, EC 4.2.3.1). Catalysed by threonine synthase: thrc1 (PKB_1097), thrc3 (PKB_2258).
Pyridoxal => Pyridoxal phosphate. ATP + Pyridoxal <=> ADP + Pyridoxal phosphate (R00174, EC 2.7.1.35). Catalysed by pyridoxine kinase: pdxY (PKB_0138).
Pyridoxine <=> Pyridoxal. Pyridoxine + Oxygen <=> Pyridoxal + Hydrogen peroxide (R01711, EC 1.4.3.5). Catalysed by pyridoxamine 5'-phosphate oxidase: pdxH.
Pyridoxine => Pyridoxine phosphate. ATP + Pyridoxine <=> ADP + Pyridoxine phosphate (R01909, EC 2.7.1.35). Catalysed by pyridoxine kinase: pdxY.
Pyridoxamine phosphate => Pyridoxal phosphate. Pyridoxamine phosphate + H2O + Oxygen <=> Pyridoxal phosphate + Ammonia + Hydrogen peroxide (R00277, EC 1.4.3.5). Catalysed by pyridoxamine 5'-phosphate oxidase: pdxH.
Pyridoxamine <=> Pyridoxal. Pyridoxamine + H2O + Oxygen <=> Pyridoxal + Ammonia + Hydrogen peroxide (R01710, EC 1.4.3.5). Catalysed by pyridoxamine 5'-phosphate oxidase: pdxH.
Pyridoxamine => Pyridoxamine phosphate. ATP + Pyridoxamine <=> ADP + Pyridoxamine phosphate (R02493, EC 2.7.1.35). Catalysed by pyridoxine kinase: pdxY.

## Modules complete in this genome
Pyridoxal phosphate biosynthesis, erythrose-4P => pyridoxal-P (M00124)
